A KEGG organism pathway
Organism: Cupriavidus taiwanensis (Prokaryotes > Bacteria > Betaproteobacteria > Cupriavidus)
Genes are placed on KEGG's reference pathway by orthology. The organism may not use every step.

[Interactions and regulation (reference wiring, genes placed by orthology)]
* ptsI activates ptsH by phosphorylation.
* ptsH activates RALTA_A0263 [manXa] by phosphorylation.
* RALTA_A0263 [manXa] is linked to D-Mannose 6-phosphate (relation type not given).
* RALTA_A0263 [manXa] is linked to L-Ascorbate 6-phosphate (relation type not given).
* D-Mannose is linked to RALTA_A0263 [manXa] (relation type not given).
* Nitrogen is linked to ptsN (relation type not given).
* Ascorbate is linked to RALTA_A0263 [manXa] (relation type not given).

[Genes]
* ptsI (RALTA_A0265): PTS family enzyme I and Hpr components, PEP-protein phosphotransferase [K08483; EC 2.7.3.9]
* ptsH (RALTA_A0264): PTS family Hpr protein, phosphohistidinoprotein-hexose phosphotransferase [K02784]
* RALTA_A0263: PTS system fructose IIA component (phosphoenolpyruvate-dependent sugar phosphotransferase system) [K02793, K02821; EC 2.7.1.191, 2.7.1.194]
* ptsN (RALTA_A0329): Phosphoenolpyruvate-dependent sugar phosphotransferase system (PTS), EIIA 2 component [K02806; EC 2.7.1.-]

This pathway is Phosphotransferase system (PTS) - Cupriavidus taiwanensis.
KEGG pathway cti02060
Class: Environmental Information Processing > Membrane transport
